Glycosylphosphatidylinositol-anchor biosynthesis in Leptonychotes weddellii

Class: Glycolipid biosynthesis. Proteins placed by automatic annotation (unreviewed entries).

Member: N-acetylglucosaminylphosphatidylinositol deacetylase (EC 3.5.1.89). Genes: PIGL (A0A2U3XX52)
  a 6-(N-acetyl-alpha-D-glucosaminyl)-1-(1,2-diacyl-sn-glycero-3-phospho)-1D-myo-inositol + H2O = a 6-(alpha-D-glucosaminyl)-1-(1,2-diacyl-sn-glycero-3-phospho)-1D-myo-inositol + acetate [RHEA:11660]
Member: phosphatidylinositol N-acetylglucosaminyltransferase (EC 2.4.1.198). Genes: PIGA (A0A2U3Y7L3)
  a 1,2-diacyl-sn-glycero-3-phospho-(1D-myo-inositol) + UDP-N-acetyl-alpha-D-glucosamine = a 6-(N-acetyl-alpha-D-glucosaminyl)-1-(1,2-diacyl-sn-glycero-3-phospho)-1D-myo-inositol + UDP + H(+) [RHEA:14789]
Other members. Genes: PIGU (A0A2U3X8A0), PIGS (A0A2U3XJI7), PIGN (A0A2U3XJQ2), PIGL (A0A2U3XX50), PIGC (A0A2U3Y1P8), PIGH (A0A2U3Y4Y5), PIGO (A0A2U3Y672), PIGV (A0A2U3Y7A9), PIGK (A0A2U3YM89), PIGM (A0A2U3YUD0), PIGW (A0A2U3YUU3), PIGP (A0A2U3Z9F7), LOC102728178 (A0A7F8PZF3), LOC102742692 (A0A7F8RAP3), PIGX (A0A7F8RMA4), LOC102734819 (A0A7F8RRD1)
